Glycolysis / Gluconeogenesis - Dermacoccus sp. PAMC28757
KEGG pathway derm00010
Organism: Dermacoccus sp. PAMC28757 (Prokaryotes > Bacteria > Actinomycetota > Dermacoccus)
Derived from the reference map by orthology, which does not show that the pathway is active here.
Class: Metabolism > Carbohydrate metabolism

Glycolysis (Embden-Meyerhof pathway), glucose => pyruvate (module M00001, complete in this genome):
1) alpha-D-Glucose => alpha-D-Glucose 6-phosphate. ATP + alpha-D-Glucose <=> ADP + alpha-D-Glucose 6-phosphate (R01786, EC 2.7.1.2). Catalysed by glucokinase: H7F30_12015, H7F30_12020. Alternatively: Polyphosphate + alpha-D-Glucose <=> Polyphosphate + alpha-D-Glucose 6-phosphate (R02189, EC 2.7.1.63). Catalysed by polyphosphate glucokinase: H7F30_09455.
2) alpha-D-Glucose 6-phosphate <=> D-Fructose 6-phosphate (R13199, EC 5.3.1.9). Catalysed by glucose-6-phosphate isomerase: H7F30_10425.
3) D-Fructose 6-phosphate => D-Fructose 1,6-bisphosphate. ATP + D-Fructose 6-phosphate <=> ADP + D-Fructose 1,6-bisphosphate (R00756, EC 2.7.1.11). Catalysed by ATP-dependent phosphofructokinase / diphosphate-dependent phosphofructokinase: H7F30_00700.
4) D-Fructose 1,6-bisphosphate <=> Glycerone phosphate + D-Glyceraldehyde 3-phosphate (R01068, EC 4.1.2.13). Catalysed by fructose-bisphosphate aldolase, class II: fbaA (H7F30_05705).
5) Glycerone phosphate <=> D-Glyceraldehyde 3-phosphate. D-Glyceraldehyde 3-phosphate <=> Glycerone phosphate (R01015, EC 5.3.1.1). Catalysed by triosephosphate isomerase (TIM): H7F30_10400.
6) D-Glyceraldehyde 3-phosphate <=> 3-Phospho-D-glyceroyl phosphate. D-Glyceraldehyde 3-phosphate + Orthophosphate + NAD+ <=> 3-Phospho-D-glyceroyl phosphate + NADH + H+ (R01061, EC 1.2.1.12). Catalysed by glyceraldehyde 3-phosphate dehydrogenase (phosphorylating): gap (H7F30_10390).
7) 3-Phospho-D-glyceroyl phosphate <=> 3-Phospho-D-glycerate. ATP + 3-Phospho-D-glycerate <=> ADP + 3-Phospho-D-glyceroyl phosphate (R01512, EC 2.7.2.3). Catalysed by phosphoglycerate kinase: H7F30_10395.
8) 3-Phospho-D-glycerate <=> 2-Phospho-D-glycerate. 2-Phospho-D-glycerate <=> 3-Phospho-D-glycerate (R01518, EC 5.4.2.11). Catalysed by 2,3-bisphosphoglycerate-dependent phosphoglycerate mutase: H7F30_06190.
9) 2-Phospho-D-glycerate <=> Phosphoenolpyruvate. 2-Phospho-D-glycerate <=> Phosphoenolpyruvate + H2O (R00658, EC 4.2.1.11). Catalysed by enolase 1/2/3: eno (H7F30_06860).
10) Phosphoenolpyruvate => Pyruvate. ATP + Pyruvate <=> ADP + Phosphoenolpyruvate (R00200, EC 2.7.1.40). Catalysed by pyruvate kinase: pyk (H7F30_10075).

Gluconeogenesis, oxaloacetate => fructose-6P (module M00003, complete in this genome):
1) Oxaloacetate => Phosphoenolpyruvate. GTP + Oxaloacetate <=> GDP + Phosphoenolpyruvate + CO2 (R00431, EC 4.1.1.32). Catalysed by phosphoenolpyruvate carboxykinase (GTP): H7F30_00945. Alternatively: ITP + Oxaloacetate <=> IDP + Phosphoenolpyruvate + CO2 (R00726, EC 4.1.1.32). Catalysed by phosphoenolpyruvate carboxykinase (GTP): H7F30_00945.
2) Phosphoenolpyruvate <=> 2-Phospho-D-glycerate. Reaction R00658 (eno), as in step 9 of module M00001.
3) 2-Phospho-D-glycerate <=> 3-Phospho-D-glycerate. Reaction R01518 (H7F30_06190), as in step 8 of module M00001.
4) 3-Phospho-D-glycerate <=> 3-Phospho-D-glyceroyl phosphate. Reaction R01512 (H7F30_10395), as in step 7 of module M00001.
5) 3-Phospho-D-glyceroyl phosphate <=> D-Glyceraldehyde 3-phosphate. Reaction R01061 (gap), as in step 6 of module M00001.
6) D-Glyceraldehyde 3-phosphate <=> Glycerone phosphate. Reaction R01015 (H7F30_10400), as in step 5 of module M00001.
7) Glycerone phosphate + D-Glyceraldehyde 3-phosphate <=> D-Fructose 1,6-bisphosphate. Reaction R01068 (fbaA), as in step 4 of module M00001.
8) D-Fructose 1,6-bisphosphate => D-Fructose 6-phosphate. D-Fructose 1,6-bisphosphate + H2O <=> D-Fructose 6-phosphate + Orthophosphate (R00762, EC 3.1.3.11). Catalysed by fructose-1,6-bisphosphatase II: glpX (H7F30_14130).

Pyruvate oxidation, pyruvate => acetyl-CoA (module M00307, complete in this genome):
1) Pyruvate + Thiamin diphosphate => 2-(alpha-Hydroxyethyl)thiamine diphosphate. Pyruvate + Thiamin diphosphate <=> 2-(alpha-Hydroxyethyl)thiamine diphosphate + CO2 (R00014, EC 1.2.4.1). Catalysed by pyruvate dehydrogenase E1 component: aceE (H7F30_09355).
2) 2-(alpha-Hydroxyethyl)thiamine diphosphate + Enzyme N6-(lipoyl)lysine <=> [Dihydrolipoyllysine-residue acetyltransferase] S-acetyldihydrolipoyllysine + Thiamin diphosphate (R03270, EC 1.2.4.1). Catalysed by pyruvate dehydrogenase E1 component: aceE.
3) [Dihydrolipoyllysine-residue acetyltransferase] S-acetyldihydrolipoyllysine <=> Acetyl-CoA + Enzyme N6-(dihydrolipoyl)lysine. Acetyl-CoA + Enzyme N6-(dihydrolipoyl)lysine <=> CoA + [Dihydrolipoyllysine-residue acetyltransferase] S-acetyldihydrolipoyllysine (R02569, EC 2.3.1.12). Catalysed by pyruvate dehydrogenase E2 component (dihydrolipoyllysine-residue acetyltransferase): sucB (H7F30_12150).
- Alternative to steps 1-3: Pyruvate => Acetyl-CoA. Pyruvate + CoA + NAD+ <=> Acetyl-CoA + CO2 + NADH + H+ (R00209, EC 1.2.1.104). Catalysed by pyruvate dehydrogenase E1 component: aceE; dihydrolipoyl dehydrogenase: lpdA (H7F30_09545); pyruvate dehydrogenase E2 component (dihydrolipoyllysine-residue acetyltransferase): sucB.
4) Enzyme N6-(dihydrolipoyl)lysine <=> Enzyme N6-(lipoyl)lysine. Enzyme N6-(dihydrolipoyl)lysine + NAD+ <=> Enzyme N6-(lipoyl)lysine + NADH + H+ (R07618, EC 1.8.1.4). Catalysed by dihydrolipoyl dehydrogenase: lpdA.

Further reactions:
- alpha-D-Glucose <=> beta-D-Glucose (R01602, EC 5.1.3.3). Catalysed by aldose 1-epimerase: H7F30_14720.
- beta-D-Glucose => beta-D-Glucose 6-phosphate. ATP + beta-D-Glucose <=> ADP + beta-D-Glucose 6-phosphate (R01600, EC 2.7.1.2). Catalysed by glucokinase: H7F30_12015, H7F30_12020.
- beta-D-Glucose => beta-D-Glucose 6-phosphate. Polyphosphate + beta-D-Glucose <=> Polyphosphate + beta-D-Glucose 6-phosphate (R02187, EC 2.7.1.63). Catalysed by polyphosphate glucokinase: H7F30_09455.
- alpha-D-Glucose 6-phosphate <=> beta-D-Glucose 6-phosphate (R02739, EC 5.1.3.15, 5.3.1.9). Catalysed by glucose-6-phosphate 1-epimerase: H7F30_08735; glucose-6-phosphate isomerase: H7F30_10425.
- alpha-D-Glucose 6-phosphate <=> beta-D-Fructose 6-phosphate (R02740, EC 5.3.1.9). Catalysed by glucose-6-phosphate isomerase: H7F30_10425.
- D-Fructose 6-phosphate <=> D-Fructose 1,6-bisphosphate. Diphosphate + D-Fructose 6-phosphate <=> Orthophosphate + D-Fructose 1,6-bisphosphate (R00764, EC 2.7.1.90). Catalysed by ATP-dependent phosphofructokinase / diphosphate-dependent phosphofructokinase: H7F30_00700.
- Acetate => Acetyl-CoA. ATP + Acetate + CoA <=> AMP + Diphosphate + Acetyl-CoA (R00235, EC 6.2.1.1). Catalysed by acetyl-CoA synthetase: acs (H7F30_05135), H7F30_05260.
- Acetaldehyde <=> Acetate. Acetaldehyde + NADP+ + H2O <=> Acetate + NADPH + H+ (R00711, EC 1.2.1.-). Catalysed by aldehyde dehydrogenase: H7F30_02170.
- (S)-Lactate <=> Pyruvate. (S)-Lactate + NAD+ <=> Pyruvate + NADH + H+ (R00703, EC 1.1.1.27). Catalysed by L-lactate dehydrogenase: H7F30_13980.
- Ethanol <=> Acetaldehyde. Ethanol + NADP+ <=> Acetaldehyde + NADPH + H+ (R00746, EC 1.1.1.2). Catalysed by alcohol dehydrogenase (NADP+): H7F30_03285.
- Ethanol <=> Acetaldehyde. Ethanol + NAD+ <=> Acetaldehyde + NADH + H+ (R00754, EC 1.1.1.1). Catalysed by alcohol dehydrogenase, propanol-preferring: adhP (H7F30_02175).
- D-Glucose 1-phosphate <=> alpha-D-Glucose 6-phosphate (R00959, EC 5.4.2.2). Catalysed by phosphoglucomutase: H7F30_13270.

Modules complete in this genome:
- Glycolysis, core module involving three-carbon compounds (M00002)
- Gluconeogenesis, oxaloacetate => fructose-6P (M00003)
- Glycolysis (Embden-Meyerhof pathway), glucose => pyruvate (M00001)
- Pyruvate oxidation, pyruvate => acetyl-CoA (M00307)
